glutamate-glutamine shuttle

Organism: Zea mays NC358
Source: MaizeGDB_E2P2_NC358 E2P2 pathway table (computationally predicted pathway/genome database)

Identifier: PWY-7061
Pathway class: Photosynthesis
Linked pathways: ammonia -> photorespiration
Evidence in the reference record: experimental
References: PMID 15273293

Summary (from the reference record of this pathway):
In plants photorespiratory glycine oxidation in leaf mitochondria yields ammonium in large amounts. The excessive amount of cytotoxic ammonia inside mitochondria is refixed into glutamate in the chloroplasts [PMID 19555410] since the critical enzyme glutamate synthase (GOGAT) is exclusively located in the chloroplasts. However our knowledge about how ammonia is shuffled from mitochondria into chloroplasts is incomplete. The original thoughts are that ammonia itself is either actively or passively transported into chloroplasts and it is in the chloroplasts where ammonia is refixed. Two other proposals emerged since the discovery of a mitochondrial localized glutamine synthase which suggested that ammonia is refixed into glutamine within mitochondria [PMID 15273293] and transported, in the form of either glutamine [PMID 16143558] or citrulline [PMID 15273293, 8278506] into chloroplasts thereafter. In the form of citrulline, the ornithine-citrulline shuttle not only transfers ammonia from mitochondria to chloroplasts, it also simultaneously transfers one molecule of CO2 that is released from photorespiration back into chloroplasts for refixation. However, this proposed dual-functional shuttle comes with an energy cost. Comparing to the conventional proposal of direct ammonia transfer, it would consume two additional molecules of ATP. On the other hand, the glutamine-glutamate shuttle although only transfers ammonia would not cost any additional energy [PMID 16143558]. Up to date, there is not enough evidence to distinguish which one(s) of the three scenarios operate in vivo.

Reactions in order:
1. L-glutamate [in] => L-glutamate [out] (TRANS-RXN-232; location: mitochondrial lumen to cytosol)
   no enzyme is linked to this step in the database
   follows step 6
2. ammonium + L-glutamate + ATP => H+ + L-glutamine + ADP + phosphate (EC 6.3.1.2; GLUTAMINESYN-RXN)
   enzyme: glutamine synthetase, encoded by Zm00037ab009440, Zm00037ab047070, Zm00037ab055430, Zm00037ab056910, Zm00037ab059960, Zm00037ab192000, Zm00037ab256770, Zm00037ab403460, Zm00037ab437390
3. L-glutamine [in] => L-glutamine [out] (TRANS-RXN-231; location: cytosol to mitochondrial lumen)
   no enzyme is linked to this step in the database
4. L-glutamine [in] => L-glutamine [out] (TRANS-RXN-233; location: chloroplast stroma to cytosol)
   no enzyme is linked to this step in the database
5. 2-oxoglutarate + L-glutamine + 2 reduced ferredoxin [iron-sulfur] cluster + 2 H+ => 2 L-glutamate + 2 oxidized ferredoxin [iron-sulfur] cluster (EC 1.4.7.1; GLUTAMATE-SYNTHASE-FERREDOXIN-RXN)
   enzyme: glutamate synthase (ferredoxin), encoded by Zm00037ab333850
6. L-glutamate [in] => L-glutamate [out] (TRANS-RXN-234; location: cytosol to chloroplast stroma)
   no enzyme is linked to this step in the database

Genes (10): Zm00037ab009440, Zm00037ab047070, Zm00037ab055430, Zm00037ab056910, Zm00037ab059960, Zm00037ab192000, Zm00037ab256770, Zm00037ab403460, Zm00037ab437390, Zm00037ab333850
